Phenylalanine, tyrosine and tryptophan biosynthesis in uncultured Sulfuricurvum sp. RIFRC-1
Subsystem of Path2Models BMID000000142380, a genome-scale metabolic model of uncultured Sulfuricurvum sp. RIFRC-1. It holds 29 reactions and 20 genes.
The model assigns no subsystems; reactions are grouped by the KEGG pathway of their KEGG reaction, so a group may be only a fragment of its pathway. Arrows are two-way because the pipeline did not curate directions.

1. L-serine hydro-lyase [adding 1-C-(indol-3-yl)glycerol 3-phosphate; L-tryptophan and glyceraldehyde-3-phosphate-forming] (MNXR5139_i), EC 4.2.1.20
   H2O + D-glyceraldehyde 3-phosphate + L-tryptophan zwitterion <-> L-serine + (1S,2R)-1-C-(indol-3-yl)glycerol 3-phosphate(2-)  (intracellular)
   Genes: B649_07240 or B649_09360

2. (1S,2R)-1-C-(indol-3-yl)glycerol 3-phosphate D-glyceraldehyde-3-phosphate-lyase (MNXR5141_i), EC 4.1.2.8, 4.2.1.20
   indole + D-glyceraldehyde 3-phosphate <-> (1S,2R)-1-C-(indol-3-yl)glycerol 3-phosphate(2-)  (intracellular)
   Genes: B649_09360

3. 1-(2-Carboxyphenylamino)-1-deoxy-D-ribulose-5-phosphate carboxy-lyase(cyclizing) (MNXR3091_i), EC 4.1.1.48
   H(+) + 1-(2-carboxylatophenylamino)-1-deoxy-D-ribulose 5-phosphate(3-) <-> CO(2) + H2O + (1S,2R)-1-C-(indol-3-yl)glycerol 3-phosphate(2-)  (intracellular)
   Genes: B649_03815

4. prephenate hydro-lyase (decarboxylating; phenylpyruvate-forming) (MNXR4404_i), EC 1.3.1.12, 4.2.1.51, 4.2.1.91
   H(+) + prephenate <-> CO(2) + H2O + keto-phenylpyruvate  (intracellular)
   Genes: B649_09165

5. L-arogenate hydro-lyase (decarboxylating; L-phenylalanine-forming) (MNXR8552_i), EC 4.2.1.51, 4.2.1.91
   H(+) + L-arogenate(1-) <-> CO(2) + H2O + L-phenylalanine  (intracellular)
   Genes: B649_09165

6. Prephenate:NAD+ oxidoreductase(decarboxylating) (MNXR4402_i), EC 1.3.1.12, 1.3.1.43, 1.3.1.52
   prephenate + NAD(+) <-> NADH(2-) + CO(2) + 3-(4-hydroxyphenyl)pyruvate  (intracellular)
   Genes: B649_02115

7. L-tyrosine:2-oxoglutarate aminotransferase (MNXR32524_i), EC 2.6.1.1, 2.6.1.5, 2.6.1.57, 2.6.1.9
   2-oxoglutarate + L-tyrosine zwitterion <-> 3-(4-hydroxyphenyl)pyruvate + L-glutamate  (intracellular)
   Genes: B649_05330 or B649_09160

8. Prephenate:NADP+ oxidoreductase(decarboxylating) (MNXR4403_i), EC 1.3.1.13, 1.3.1.43
   CO(2) + 3-(4-hydroxyphenyl)pyruvate + NADPH <-> NADP(+) + prephenate  (intracellular)
   Genes: B649_02115

9. Shikimate:NADP+ 3-oxidoreductase (MNXR55917_i), EC 1.1.1.25, 1.1.1.282
   H(+) + NADPH + 3-Dehydroshikimate <-> NADP(+) + shikimate  (intracellular)
   Genes: B649_03195 or B649_04940

10. ATP:shikimate 3-phosphotransferase (MNXR4842_i), EC 2.7.1.71
   H(+) + 3-phosphoshikimate + ADP <-> ATP + shikimate  (intracellular)
   Genes: B649_03155

11. Shikimate:pyrroloquinoline-quinone 3-oxidoreductase (MNXR59365_i), EC 1.1.5.8, 1.1.99.25
   3-Dehydroshikimate + pyrroloquinoline quinol(3-) <-> pyrroloquinoline quinone + shikimate  (intracellular)
   Genes: B649_03195 or B649_04940

12. shikimate:NAD+ 3-oxidoreductase (MNXR56274_i), EC 1.1.1.-, 1.1.1.25, 1.1.1.282
   H(+) + NADH(2-) + 3-Dehydroshikimate <-> shikimate + NAD(+)  (intracellular)
   Genes: B649_03195 or B649_04940

13. L-phenylalanine:NAD+ oxidoreductase (deaminating) (MNXR7121_i), EC 1.4.1.20, 1.4.1.9
   H2O + NAD(+) + L-phenylalanine <-> H(+) + NADH(2-) + NH4(+) + keto-phenylpyruvate  (intracellular)
   Genes: B649_05330 or B649_09160

14. chorismate pyruvate-lyase (amino-accepting; anthranilate-forming) (MNXR729_i), EC 4.1.3.27
   H(+) + anthranilate + H2O + pyruvate <-> NH4(+) + chorismate(2-)  (intracellular)
   Genes: B649_03320 or B649_04945

15. 5-O-(1-Carboxyvinyl)-3-phosphoshikimate phosphate-lyase (chorismate-forming) (MNXR1160_i), EC 4.2.3.5
   chorismate(2-) + phosphate <-> 5-O-(1-carboxylatovinyl)-3-phosphonatoshikimate  (intracellular)
   Genes: B649_11675

16. Phosphoenolpyruvate:3-phosphoshikimate 5-O-(1-carboxyvinyl)-transferase (MNXR4464_i), EC 2.5.1.19
   3-phosphoshikimate + phosphoenolpyruvate <-> 5-O-(1-carboxylatovinyl)-3-phosphonatoshikimate + phosphate  (intracellular)
   Genes: B649_07680

17. Chorismate pyruvate-lyase (amino-accepting) (MNXR32743_i), EC 4.1.3.27
   H(+) + anthranilate + pyruvate + L-glutamate <-> chorismate(2-) + L-glutamine zwitterion  (intracellular)
   Genes: B649_03320 or B649_04945

18. Chorismate pyruvatemutase (MNXR1159_i), EC 5.4.99.5
   chorismate(2-) <-> prephenate  (intracellular)
   Genes: B649_09165

19. L-Phenylalanine:oxygen oxidoreductase (deaminating) (MNXR10200_i), EC 1.4.3.2
   H2O + dioxygen + L-phenylalanine <-> NH4(+) + keto-phenylpyruvate + hydrogen peroxide  (intracellular)
   Genes: B649_05330 or B649_09160

20. L-Tyrosine:oxygen oxidoreductase (deaminating) (MNXR14134_i), EC 1.4.3.2
   H(+) + H2O + dioxygen + L-tyrosine zwitterion <-> H(+) + NH4(+) + 3-(4-hydroxyphenyl)pyruvate + hydrogen peroxide  (intracellular)
   Genes: B649_05330 or B649_09160

21. L-tyrosine:pyruvate aminotransferase (MNXR18726_i), EC 2.6.1.58
   pyruvate + L-tyrosine zwitterion <-> 3-(4-hydroxyphenyl)pyruvate + L-alanine zwitterion  (intracellular)
   Genes: B649_05330 or B649_09160

22. L-phenylalanine:pyruvate aminotransferase (MNXR8072_i), EC 2.6.1.58
   pyruvate + L-phenylalanine <-> keto-phenylpyruvate + L-alanine zwitterion  (intracellular)
   Genes: B649_05330 or B649_09160

23. L-Phenylalanine:2-oxoglutarate aminotransferase (MNXR32168_i), EC 2.6.1.1, 2.6.1.24, 2.6.1.42, 2.6.1.5, 2.6.1.57, 2.6.1.58, 2.6.1.60, 2.6.1.7, 2.6.1.9
   2-oxoglutarate + L-phenylalanine <-> keto-phenylpyruvate + L-glutamate  (intracellular)
   Genes: B649_09160 or B649_05330

24. L-serine hydro-lyase (adding indole; L-tryptophan-forming) (MNXR5140_i), EC 4.2.1.122, 4.2.1.20
   H2O + L-tryptophan zwitterion <-> indole + L-serine  (intracellular)
   Genes: B649_07240 or B649_09360

25. Phosphoenolpyruvate:D-erythrose-4-phosphate C-(1-carboxyvinyl)transferase (phosphate hydrolysing, 2-carboxy-2-oxoethyl-forming) (MNXR1486_i), EC 2.5.1.54, 4.1.2.15
   H2O + D-erythrose 4-phosphate(2-) + phosphoenolpyruvate <-> 7-phospho-2-dehydro-3-deoxy-D-arabino-heptonate + phosphate  (intracellular)
   Genes: B649_04985

26. 2-Dehydro-3-deoxy-D-arabino-heptonate 7-phosphate phosphate-lyase (cyclyzing) (MNXR1594_i), EC 4.2.3.4, 4.6.1.3
   (-)-3-dehydroquinate + phosphate <-> 7-phospho-2-dehydro-3-deoxy-D-arabino-heptonate  (intracellular)
   Genes: B649_07330 or B649_09985

27. N-(5-Phospho-D-ribosyl)anthranilate:pyrophosphate phosphoribosyl-transferase (MNXR55047_i), EC 2.4.2.18
   anthranilate + 5-phosphoribosyl diphosphate <-> diphosphate(3-) + N-(5-phosphonato-beta-D-ribosyl)anthranilate  (intracellular)
   Genes: B649_07365

28. N-(5-Phospho-beta-D-ribosyl)anthranilate ketol-isomerase (MNXR4422_i), EC 5.3.1.24
   N-(5-phosphonato-beta-D-ribosyl)anthranilate <-> 1-(2-carboxylatophenylamino)-1-deoxy-D-ribulose 5-phosphate(3-)  (intracellular)
   Genes: B649_01670

29. 3-Dehydroquinate hydro-lyase (MNXR55233_i), EC 4.2.1.10
   H2O + 3-Dehydroshikimate <-> (-)-3-dehydroquinate  (intracellular)
   Genes: B649_02360